Organism: Xenorhabdus eapokensis. Proteins placed by automatic annotation (unreviewed entries).

Sub-pathway: L-glutamate and succinate from L-arginine
Step 2 of 5: N-succinylarginine dihydrolase (EC 3.5.3.23). Genes: astB (Xedl_00009, A0A1Q5TZ91)
  N(2)-succinyl-L-arginine + 2 H2O + 2 H(+) = N(2)-succinyl-L-ornithine + 2 NH4(+) + CO2 [RHEA:19533]
Step 4 of 5: succinylglutamate-semialdehyde dehydrogenase (EC 1.2.1.71). Genes: astD (Xedl_00008, A0A1Q5TZ85)
  N-succinyl-L-glutamate 5-semialdehyde + NAD(+) + H2O = N-succinyl-L-glutamate + NADH + 2 H(+) [RHEA:10812]
Step 5 of 5: succinylglutamate desuccinylase (EC 3.5.1.96). Genes: astE (Xedl_00010, A0A1Q5TZ77)
  N-succinyl-L-glutamate + H2O = L-glutamate + succinate [RHEA:15169]

Pathway: L-arginine degradation via AST pathway (amino-acid degradation) in Xenorhabdus eapokensis.
